# Phytohormone action > brassinosteroid > perception and signal transduction > receptor complex > signalling protein kinase (BSK)

Organism: Davidia involucrata
Source: MapMan bin assignment (PLAZA 5.0)

Genes assigned to this bin (8):
- Dinv43999
- Dinv39582
- Dinv34316
- Dinv35534
- Dinv31929
- Dinv38947
- Dinv28927
- Dinv43565

Identifier: 11.3.2.1.4
Parent bin: Phytohormone action > brassinosteroid > perception and signal transduction > receptor complex
